Alpha-ribazole biosynthesis in Siphonobacter aquaeclarae

Class: Nucleoside biosynthesis. Proteins placed by automatic annotation (unreviewed entries).

Sub-pathway: alpha-ribazole from 5,6-dimethylbenzimidazole
Step 1 of 2: nicotinate-nucleotide--dimethylbenzimidazole phosphoribosyltransferase (EC 2.4.2.21). Genes: cobT (SAMN04488090_4361, A0A1G9WF07)
  5,6-dimethylbenzimidazole + nicotinate beta-D-ribonucleotide = alpha-ribazole 5'-phosphate + nicotinate + H(+) [RHEA:11196]
